Purine salvage in Methanococcus maripaludis S2

Genome GCF_000011585.1 (Euryarchaeota); 2 of 5 orthologous groups present.

- XapA, Purine nucleoside phosphorylase (COG0005; EC 2.4.2.1): MMP_RS01030 (WP_011170129.1, 253 aa)
- Apt, Adenine/guanine phosphoribosyltransferases (COG0503; EC 2.4.2.7): MMP_RS00830 (WP_011170089.1, 185 aa), MMP_RS03465 (WP_011170604.1, 172 aa)
Not found in this genome: DeoD (COG0813), HptA (COG0634), Hpt1 (COG2236)
